Organism: Aliikangiella coralliicola. Proteins placed by automatic annotation (unreviewed entries).

Member: enoyl-[acyl-carrier-protein] reductase (NADH) (EC 1.3.1.9); trans-2-enoyl-CoA reductase (NAD(+)) (EC 1.3.1.44). Genes: fabV (FLL46_18010, A0A545U8M8)
  a 2,3-saturated acyl-[ACP] + NAD(+) = a (2E)-enoyl-[ACP] + NADH + H(+) [RHEA:10240]
  a 2,3-saturated acyl-CoA + NAD(+) = a (2E)-enoyl-CoA + NADH + H(+) [RHEA:18177]
Member: 3-hydroxyacyl-[acyl-carrier-protein] dehydratase (EC 4.2.1.59). Genes: fabA (FLL46_16540, A0A545UAM7)
  a (3R)-hydroxyacyl-[ACP] = a (2E)-enoyl-[ACP] + H2O [RHEA:13097]
Member: 3-oxoacyl-[acyl-carrier-protein] reductase (EC 1.1.1.100). Genes: fabG (FLL46_13160, A0A545UD49)
  a (3R)-hydroxyacyl-[ACP] + NADP(+) = a 3-oxoacyl-[ACP] + NADPH + H(+) [RHEA:17397]
Member: 3-hydroxyacyl-CoA dehydrogenase (EC 1.1.1.35). Genes: FLL46_19010 (A0A545U953), FLL46_19020 (A0A545U959), FLL46_19015 (A0A545U9B4)
  a (3S)-3-hydroxyacyl-CoA + NAD(+) = a 3-oxoacyl-CoA + NADH + H(+) [RHEA:22432]
Member: beta-ketoacyl-[acyl-carrier-protein] synthase I (EC 2.3.1.41). Genes: fabB (FLL46_16535, A0A545UAM3)
  a fatty acyl-[ACP] + malonyl-[ACP] + H(+) = a 3-oxoacyl-[ACP] + holo-[ACP] + CO2 [RHEA:22836]
  (3Z)-decenoyl-[ACP] + malonyl-[ACP] + H(+) = 3-oxo-(5Z)-dodecenoyl-[ACP] + holo-[ACP] + CO2 [RHEA:54940]
Member: beta-ketoacyl-[acyl-carrier-protein] synthase I (EC 2.3.1.41); beta-ketoacyl-[acyl-carrier-protein] synthase II (EC 2.3.1.179). Genes: fabF (FLL46_24415, A0A545U0C7), fabF (FLL46_13170, A0A545UDE6)
  a fatty acyl-[ACP] + malonyl-[ACP] + H(+) = a 3-oxoacyl-[ACP] + holo-[ACP] + CO2 [RHEA:22836]
  (9Z)-hexadecenoyl-[ACP] + malonyl-[ACP] + H(+) = 3-oxo-(11Z)-octadecenoyl-[ACP] + holo-[ACP] + CO2 [RHEA:55040]
Other members. Genes: FLL46_18840 (A0A545U917), FLL46_19000 (A0A545U942), FLL46_19005 (A0A545U958), FLL46_19065 (A0A545U9C6), acpP (FLL46_13165, A0A545UD52), FLL46_10755 (A0A545UEE4), acpP (FLL46_10825, A0A545UEF6), FLL46_10770 (A0A545UEN8), FLL46_03190 (A0A545UI47)

Pathway: fatty acid biosynthesis (lipid metabolism) in Aliikangiella coralliicola.
